Organism: Heliorestis convoluta. Proteins placed by automatic annotation (unreviewed entries).

Sub-pathway: phosphatidylethanolamine from CDP-diacylglycerol
Step 2 of 2: phosphatidylserine decarboxylase (EC 4.1.1.65). Genes: psd (FTV88_0331, A0A5Q2N2E9)
  a 1,2-diacyl-sn-glycero-3-phospho-L-serine + H(+) = a 1,2-diacyl-sn-glycero-3-phosphoethanolamine + CO2 [RHEA:20828]

Pathway: phosphatidylethanolamine biosynthesis (phospholipid metabolism) in Heliorestis convoluta.
